MapMan bin: Vesicle trafficking > exocytic trafficking > Exocyst complex > component EXO84
Species: Brassica napus
Database: MapMan bin assignment (PLAZA 5.0)
Identifier: 22.5.1.8
Parent bin: Vesicle trafficking > exocytic trafficking > Exocyst complex

Genes assigned to this bin (7):
- A02p12910
- A08p34010
- A08p34140
- A10p08690
- C08p13450
- C08p13650
- C09p38690
